Nutrient uptake > sulfur assimilation > sulfate assimilation
Beta vulgaris, MapMan bin assignment (PLAZA 5.0)

Identifier: 25.2.1
Parent bin: Nutrient uptake > sulfur assimilation
Child terms with annotated genes: Nutrient uptake > sulfur assimilation > sulfate assimilation > ATP sulfurylase (APS) (2); Nutrient uptake > sulfur assimilation > sulfate assimilation > adenosine phosphosulfate kinase (APK) (2); Nutrient uptake > sulfur assimilation > sulfate assimilation > (phospho)adenosine phosphosulfate reductase (APR) (1); Nutrient uptake > sulfur assimilation > sulfate assimilation > Fd-dependent sulfite reductase (SIR) (1)

Nutrient uptake > sulfur assimilation > sulfate assimilation > ATP sulfurylase (APS) (2):
EL10Ac1g02274, EL10Ac3g06544

Nutrient uptake > sulfur assimilation > sulfate assimilation > adenosine phosphosulfate kinase (APK) (2):
EL10Ac6g15622, EL10Ac3g06822

Nutrient uptake > sulfur assimilation > sulfate assimilation > (phospho)adenosine phosphosulfate reductase (APR) (1):
EL10Ac8g20074

Nutrient uptake > sulfur assimilation > sulfate assimilation > Fd-dependent sulfite reductase (SIR) (1):
EL10Ac4g10239
